One subsystem of AGORA2 Bacillus licheniformis ERR2221106, a genome-scale metabolic model of Bacillus licheniformis ERR2221106, version 2.01: 11 reactions and 6 genes.

1. DCMP Deaminase, EC 3.5.4.12
   dCMP + H2O + H+ ⇌ dUMP + Ammonium  (cytosol)
   Genes: ERR2221106.contigs.RAST.CDS.3977
   Rhea 22927; KEGG R01663; MetaNetX MNXR97185

2. 5-Nucleotidase (dUMP), EC 3.1.3.5, 3.1.3.89
   dUMP + H2O → Deoxyuridine + phosphate  (cytosol)
   Genes: ERR2221106.contigs.RAST.CDS.964 or ERR2221106.contigs.RAST.CDS.2353
   Rhea 29358; KEGG R02102; MetaNetX MNXR102028

3. 5-Nucleotidase (dCMP), EC 3.1.3.5, 3.1.3.89
   dCMP + H2O → Deoxycytidine + phosphate  (cytosol)
   Genes: ERR2221106.contigs.RAST.CDS.2353 or ERR2221106.contigs.RAST.CDS.964
   Rhea 29366; KEGG R01664; MetaNetX MNXR102033

4. Deoxycytidine Deaminase, EC 3.5.4.5
   Deoxycytidine + H2O + H+ → Deoxyuridine + Ammonium  (cytosol)
   Genes: ERR2221106.contigs.RAST.CDS.3942
   Rhea 13436; KEGG R02485; MetaNetX MNXR97207

5. 5-Nucleotidase (CMP), EC 3.1.3.5, 3.1.3.91
   CMP + H2O → Cytidine + phosphate  (cytosol)
   Genes: ERR2221106.contigs.RAST.CDS.964 or ERR2221106.contigs.RAST.CDS.2353
   Rhea 29370; KEGG R00511; MetaNetX MNXR102034

6. Cytidine Deaminase, EC 3.5.4.5
   Cytidine + H2O + H+ → Ammonium + Uridine  (cytosol)
   Genes: ERR2221106.contigs.RAST.CDS.3942
   Rhea 16072; KEGG R01878; MetaNetX MNXR97039

7. Pyrimidine-Nucleoside Phosphorylase (Uracil), EC 2.4.2.2, 2.4.2.3
   phosphate + Uridine ⇌ alpha-D-Ribose 1-phosphate + uracil  (cytosol)
   Genes: ERR2221106.contigs.RAST.CDS.2728
   Rhea 24391; KEGG R01876; MetaNetX MNXR103377

8. pyrimidine nucleoside phosphorylase cytosine, EC 2.4.2.2
   cytosine + alpha-D-Ribose 1-phosphate ⇌ Cytidine + phosphate  (cytosol)
   Genes: ERR2221106.contigs.RAST.CDS.2728
   MetaNetX MNXR4547

9. 5-Nucleotidase (dTMP), EC 3.1.3.35, 3.1.3.5, 3.1.3.89
   dTMP + H2O → phosphate + Thymidine  (cytosol)
   Genes: ERR2221106.contigs.RAST.CDS.2353 or ERR2221106.contigs.RAST.CDS.964
   Rhea 11083; KEGG R01569; MetaNetX MNXR102035

10. P1,P4-Bis(5-nucleosyl)-tetraphosphate nucleotidohydrolase, EC 3.6.1.17
   H2O + P1,P4-Bis(5-uridyl) tetraphosphate; UppppU ⇌ 2 H+ + UMP + UTP  (cytosol)
   Genes: ERR2221106.contigs.RAST.CDS.275
   MetaNetX MNXR73713

11. 5-Nucleotidase (UMP), EC 3.1.3.5
   H2O + UMP → phosphate + Uridine  (cytosol)
   Genes: ERR2221106.contigs.RAST.CDS.2353 or ERR2221106.contigs.RAST.CDS.964
   Rhea 29362; KEGG R00963; MetaNetX MNXR102032

Subsystem: Pyrimidine catabolism